Pathway: Linoleic acid metabolism - Anolis sagrei ordinatus (Brown anole)
KEGG pathway asao00591
Organism: Anolis sagrei ordinatus (Brown anole) (Eukaryotes > Animals > Reptiles > Squamata)
Projected from a reference pathway through KEGG orthologs, so not all of it need apply to this organism.
Class: Metabolism > Lipid metabolism

## Reactions
* Phosphatidylcholine => Linoleate. Phosphatidylcholine + H2O <=> 1-Acyl-sn-glycero-3-phosphocholine + Linoleate (R07064, EC 3.1.1.4). Catalysed by secretory phospholipase A2: PROCA1 (132763810), 132764672, 132764938, 132764965, PLA2G12B (132771146), 132772064, 132773445, 132776924, 132776926, PLA2G3 (132781245), PLA2G1B (132781260), PLA2G10 (132781557), 132783315; phospholipase B1, membrane-associated: PLB1 (132761338); cytosolic phospholipase A2: PLA2G4B (132766450), 132766461, 132766485, 132766515, 132766526, 132770722, 132771363, PLA2G4A (132774420), 132778046, 132778047, 132778048, 132779609; HRAS-like suppressor 3: 132764394, 132764395, 132764519, 132778624.
* Linoleate => 9(10)-EpOME. Linoleate + Oxygen + NADPH + H+ <=> 9(10)-EpOME + NADP+ + H2O (R07055, EC 1.14.14.1). Catalysed by cytochrome P450 family 2 subfamily C: 132761864, 132761881, 132763575, 132764077, 132768594, 132769293, 132780888, 132781058, 132781361, 132781421, 132781507, 132781595, 132781659, 132781729; cytochrome P450 family 2 subfamily J: 132772700, 132772701, 132772702, 132773987; cytochrome P450 family 3 subfamily A: 132782168, 132782169, 132782170, 132782171; cytochrome P450 family 2 subfamily C8: 132781291.
* Linoleate => 12(13)-EpOME. Linoleate + Oxygen + NADPH + H+ <=> 12(13)-EpOME + NADP+ + H2O (R07056, EC 1.14.14.1). Catalysed by cytochrome P450 family 2 subfamily C: 132761864, 132761881, 132763575, 132764077, 132768594, 132769293, 132780888, 132781058, 132781361, 132781421, 132781507, 132781595, 132781659, 132781729; cytochrome P450 family 2 subfamily J: 132772700, 132772701, 132772702, 132773987; cytochrome P450 family 3 subfamily A: 132782168, 132782169, 132782170, 132782171; cytochrome P450 family 2 subfamily C8: 132781291.
